Folate transport and metabolism - Pseudodesulfovibrio thermohalotolerans
KEGG pathway pthe04981
Organism: Pseudodesulfovibrio thermohalotolerans (Prokaryotes > Bacteria > Thermodesulfobacteriota > Pseudodesulfovibrio)
Projected from a reference pathway through KEGG orthologs, so not all of it need apply to this organism.
Only part of this genome's gene assignments is listed here.
Class: Organismal Systems > Digestive system

[Genes]
* LF599_01125: homocysteine S-methyltransferase family protein [K00548; EC 2.1.1.13]
* LF599_15205: serine hydroxymethyltransferase [K00600; EC 2.1.2.1]
* LF599_01680: 5-formyltetrahydrofolate cyclo-ligase [K01934; EC 6.3.3.2]
